Organism: Rothia amarae. Proteins placed by automatic annotation (unreviewed entries).

Sub-pathway: (R,R)-butane-2,3-diol from pyruvate
Step 2 of 3: acetolactate decarboxylase (EC 4.1.1.5). Genes: budA (IDM48_07090, A0A7H2BHN8)
  (2S)-2-acetolactate + H(+) = (R)-acetoin + CO2 [RHEA:21580]

Pathway: (R,R)-butane-2,3-diol biosynthesis (polyol metabolism) in Rothia amarae.
